A KEGG organism pathway
Organism: Aphelocoma coerulescens (scrub jay) (Eukaryotes > Animals > Birds > Passeriformes)
Projected from a reference pathway through KEGG orthologs, so not all of it need apply to this organism.
Only part of this genome's gene assignments is listed here.

[Genes]
* POP1 (138105358): ribonuclease P/MRP protein subunit POP1 [K01164; EC 3.1.26.5]
* 138100846: 18S ribosomal RNA [K01979]
* 138100850: 18S ribosomal RNA [K01979]
* 138100855: 18S ribosomal RNA [K01979]
* 138100856: 18S ribosomal RNA [K01979]
* 138101234: 18S ribosomal RNA [K01979]
* 138101235: 18S ribosomal RNA [K01979]
* 138101243: 18S ribosomal RNA [K01979]
* 138101245: 18S ribosomal RNA [K01979]
* 138101309: 18S ribosomal RNA [K01979]
* 138101312: 18S ribosomal RNA [K01979]
* 138101447: 18S ribosomal RNA [K01979]
* 138101448: 18S ribosomal RNA [K01979]
* 138101449: 18S ribosomal RNA [K01979]
* 138101451: 18S ribosomal RNA [K01979]
* 138101452: 18S ribosomal RNA [K01979]
* 138101574: 18S ribosomal RNA [K01979]
* 138101575: 18S ribosomal RNA [K01979]
* 138101576: 18S ribosomal RNA [K01979]
* 138101819: 18S ribosomal RNA [K01979]
* 138102203: 18S ribosomal RNA [K01979]
* 138102314: 18S ribosomal RNA [K01979]
* 138101257: 28S ribosomal RNA [K01982]
* 138101458: 28S ribosomal RNA [K01982]
* 138102099: 28S ribosomal RNA [K01982]
* 138102315: 28S ribosomal RNA [K01982]
* 138101229: 5.8S ribosomal RNA [K01986]
* 138101230: 5.8S ribosomal RNA [K01986]
* 138101248: 5.8S ribosomal RNA [K01986]
* 138101259: 5.8S ribosomal RNA [K01986]
* 138101303: 5.8S ribosomal RNA [K01986]
* 138101307: 5.8S ribosomal RNA [K01986]
* 138101427: 5.8S ribosomal RNA [K01986]
* 138101938: 5.8S ribosomal RNA [K01986]
* 138102127: 5.8S ribosomal RNA [K01986]
* 138102242: 5.8S ribosomal RNA [K01986]
* 138102255: 5.8S ribosomal RNA [K01986]
* CSNK2A2 (138117260): casein kinase II subunit alpha [K03097; EC 2.7.11.1]
* CSNK2A1 (138120888): casein kinase II subunit alpha [K03097; EC 2.7.11.1]
* CSNK2B (138100761): casein kinase II subunit beta [K03115]
* EIF6 (138121258): translation initiation factor 6 [K03264]
* POP5 (138119101): ribonuclease P/MRP protein subunit POP5 [K03537; EC 3.1.26.5]
* POP4 (138116858): ribonuclease P protein subunit POP4 [K03538; EC 3.1.26.5]
* RPP30 (138112473): ribonuclease P/MRP protein subunit RPP1 [K03539; EC 3.1.26.5]
* DROSHA (138106926): ribonuclease III [K03685; EC 3.1.26.3]
* GTPBP4 (138106228): nucleolar GTP-binding protein [K06943]
* RIOK1 (138106849): RIO kinase 1 [K07178; EC 2.7.11.1]
* RIOK2 (138103882): RIO kinase 2 [K07179; EC 2.7.11.1]
* NMD3 (138114819): 60S ribosomal export protein NMD3 [K07562]
* RAN (138119217): GTP-binding nuclear protein Ran [K07936]
* RCL1 (138103430): RNA 3'-terminal phosphate cyclase-like protein [K11108]
* GAR1 (138109626): H/ACA ribonucleoprotein complex subunit 1 [K11128]
* NHP2 (138117890): H/ACA ribonucleoprotein complex subunit 2 [K11129]
* NOP10 (138102021): H/ACA ribonucleoprotein complex subunit 3 [K11130]
* DKC1 (138110537): H/ACA ribonucleoprotein complex subunit 4 [K11131; EC 5.4.99.-]
* NOB1 (138117234): RNA-binding protein NOB1 [K11883]
* XRN1 (138114833): 5'-3' exoribonuclease 1 [K12618; EC 3.1.13.-]
* XRN2 (138107504): 5'-3' exoribonuclease 2 [K12619; EC 3.1.13.-]
* SNU13 (138104470): U4/U6 small nuclear ribonucleoprotein SNU13 [K12845]
* REXO2 (138098365): oligoribonuclease [K13288; EC 3.1.-.-]
* NXF1 (138100275): nuclear RNA export factor [K14284]
* NXT2 (138110468): NTF2-related export protein 1/2 [K14285]
* XPO1 (138107565): exportin-1 [K14290]
* NAT10 (138111135): N-acetyltransferase 10 [K14521; EC 2.3.1.-]
* RPP25L (138103895): ribonucleases P/MRP protein subunit RPP25 [K14525; EC 3.1.26.5]
* RPP25 (138116615): ribonucleases P/MRP protein subunit RPP25 [K14525; EC 3.1.26.5]
* POP7 (138101100): ribonuclease P/MRP protein subunit RPP20 [K14527; EC 3.1.26.5]
* RPP40 (138106869): ribonucleases P/MRP protein subunit RPP40 [K14530; EC 3.1.26.5]
* EFL1 (138116316): ribosome assembly protein 1 [K14536; EC 3.6.5.-]
* GNL2 (138121958): nuclear GTP-binding protein [K14537]
* GNL3L (138100352): nuclear GTP-binding protein [K14538]
* GNL3 (138117576): nuclear GTP-binding protein [K14538]
* LSG1 (138114785): large subunit GTPase 1 [K14539; EC 3.6.1.-]
* NOL6 (138103339): U3 small nucleolar RNA-associated protein 22 [K14544]
* RRP7A (138103787): ribosomal RNA-processing protein 7 [K14545]
* WDR43 (138107743): U3 small nucleolar RNA-associated protein 5 [K14546]
* UTP4 (138116951): U3 small nucleolar RNA-associated protein 4 [K14548]
* UTP15 (138103381): U3 small nucleolar RNA-associated protein 15 [K14549]
* HEATR1 (138108141): U3 small nucleolar RNA-associated protein 10 [K14550]
* WDR75 (138113537): NET1-associated nuclear protein 1 (U3 small nucleolar RNA-associated protein 17) [K14552]
* UTP18 (138120057): U3 small nucleolar RNA-associated protein 18 [K14553]
* WDR36 (138103953): U3 small nucleolar RNA-associated protein 21 [K14554]
* TBL3 (138118740): U3 small nucleolar RNA-associated protein 13 [K14555]
* WDR3 (138112309): U3 small nucleolar RNA-associated protein 12 [K14556]
* UTP6 (138120131): U3 small nucleolar RNA-associated protein 6 [K14557]
* PWP2 (138114017): periodic tryptophan protein 2 [K14558]
* MPHOSPH10 (138116529): U3 small nucleolar RNA-associated protein MPP10 [K14559]
* IMP3 (138108716): U3 small nucleolar ribonucleoprotein protein IMP3 [K14560]
* IMP4 (138100423): U3 small nucleolar ribonucleoprotein protein IMP4 [K14561]
* FBL (138100876): rRNA 2'-O-methyltransferase fibrillarin [K14563; EC 2.1.1.-]
* NOP56 (138110110): nucleolar protein 56 [K14564]
* NOP58 (138113633): nucleolar protein 58 [K14565]
* FCF1 (138111693): U3 small nucleolar RNA-associated protein 24 [K14566]
* UTP14A (138110638): U3 small nucleolar RNA-associated protein 14 [K14567]
* BMS1 (138112346): ribosome biogenesis protein BMS1 [K14569]
* REXO1 (138099625): RNA exonuclease [K14570; EC 3.1.-.-]
* REXO5 (138118498): RNA exonuclease [K14570; EC 3.1.-.-]
* NVL (138107703): ribosome biogenesis ATPase [K14571]
* MDN1 (138108462): midasin [K14572]
* RBM28 (138120620): nucleolar protein 4 [K14573]
* SBDS (138120437): ribosome maturation protein SDO1 [K14574]
* AFG2A (138109362): ATPase family gene 2 protein homolog A [K14575]
* AK6 (138103126): adenylate kinase [K18532; EC 2.7.4.3]

Name of this pathway: Ribosome biogenesis in eukaryotes - Aphelocoma coerulescens (scrub jay)
KEGG pathway acoe03008
Class: Genetic Information Processing > Translation
